Pathway: Autoimmune thyroid disease - Neophocaena asiaeorientalis asiaeorientalis (Yangtze finless porpoise)
KEGG pathway nasi05320
Organism: Neophocaena asiaeorientalis asiaeorientalis (Yangtze finless porpoise) (Eukaryotes > Animals > Mammals > Artiodactyla)
Projected from a reference pathway through KEGG orthologs, so not all of it need apply to this organism.
Class: Human Diseases > Immune disease

Interactions and regulation (reference wiring, genes placed by orthology)
Key: -> activation, -| inhibition, => induced expression, =| repressed expression, --- binding, -+- dissociation, ..> indirect effect, -/- lost interaction, ... state change.
CD80/CD86 -> CD28
FASLG -> FAS
CD40LG -> CD40
CD86 -> CD28

Genes
TPO (112407583): thyroid peroxidase [K00431; EC 1.11.1.8]
112415970: granzyme B [K01353; EC 3.4.21.79]
112415973: granzyme B [K01353; EC 3.4.21.79]
CD40 (112400901): tumor necrosis factor receptor superfamily member 5 isoform X1 [K03160]
CD40LG (112409789): CD40 ligand [K03161]
TSHR (112393899): thyrotropin receptor isoform X1 [K04249]
FASLG (112391613): tumor necrosis factor ligand superfamily member 6 [K04389]
FAS (112399577): tumor necrosis factor receptor superfamily member 6 isoform X1 [K04390]
TSHB (112413059): thyrotropin subunit beta [K05251]
CD80 (112412948): T-lymphocyte activation antigen CD80 isoform X1 [K05412]
CD86 (112416004): T-lymphocyte activation antigen CD86 isoform X1 [K05413]
112395020: interferon alpha-1-like [K05414]
112395023: interferon alpha-1-like [K05414]
112395027: interferon alpha-1-like [K05414]
112407025: interferon alpha-1-like [K05414]
IL5 (112401371): interleukin 5 [K05428]
IL2 (112399755): interleukin-2 [K05429]
IL4 (112401382): interleukin-4 [K05430]
IL10 (112403503): interleukin-10 [K05443]
CD28 (112395275): T-cell-specific surface glycoprotein CD28 [K06470]
CTLA4 (112395245): cytotoxic T-lymphocyte protein 4 isoform X1 [K06538]
112395459: LOW QUALITY PROTEIN: BOLA class I histocompatibility antigen, alpha chain BL3-7-like [K06751]
112395464: LOW QUALITY PROTEIN: BOLA class I histocompatibility antigen, alpha chain BL3-6-like [K06751]
112412724: HLA class I histocompatibility antigen, B-41 alpha chain-like [K06751]
112414713: H-2 class I histocompatibility antigen, Q10 alpha chain-like isoform X1 [K06751]
112406844: HLA class II histocompatibility antigen, DR alpha chain [K06752]
112406848: DLA class II histocompatibility antigen, DR-1 beta chain-like [K06752]
112406849: boLa class II histocompatibility antigen, DQB*0101 beta chain isoform X1 [K06752]
112406850: HLA class II histocompatibility antigen, DQ alpha 2 chain [K06752]
112413822: HLA class II histocompatibility antigen, DO beta chain [K06752]
112413938: HLA class II histocompatibility antigen, DM alpha chain isoform X1 [K06752]
112414040: HLA class II histocompatibility antigen, DO alpha chain-like [K06752]
112414069: HLA class II histocompatibility antigen, DM beta chain isoform X1 [K06752]
PRF1 (112413576): perforin-1 [K07818]
CGA (112392167): glycoprotein hormones alpha chain [K08522]
TG (112397001): thyroglobulin [K10809]
